RNA processing > pre-mRNA splicing > U12-type-intron-specific minor spliceosome > U11/U12 small nuclear ribonucleoprotein particle (snRNP) > RNA chaperone (U11/U12-31K)
Punica granatum, MapMan bin assignment (PLAZA 5.0)

Identifier: 16.2.4.2.3
Parent bin: RNA processing > pre-mRNA splicing > U12-type-intron-specific minor spliceosome > U11/U12 small nuclear ribonucleoprotein particle (snRNP)

Genes assigned to this bin (1):
- PGR142G1789
